Synthesis and degradation of ketone bodies in Uncinocarpus reesii (strain UAMH 1704)
Subsystem of Path2Models BMID000000141823, a genome-scale metabolic model of Uncinocarpus reesii (strain UAMH 1704). It holds 4 reactions and 5 genes.
The model assigns no subsystems; reactions are grouped by the KEGG pathway of their KEGG reaction, so a group may be only a fragment of its pathway. Arrows are two-way because the pipeline did not curate directions.

1. succinyl-CoA:acetoacetate CoA-transferase, EC 2.8.3.5
   acetoacetate + succinyl-CoA(5-) ⇌ acetoacetyl-CoA(4-) + succinate(2-)  (intracellular)
   Genes: UREG_05484
   KEGG R00410

2. Acetyl-CoA:acetyl-CoA C-acetyltransferase, EC 2.3.1.16, 2.3.1.9
   CoA + acetoacetyl-CoA(4-) ⇌ 2 acetyl-CoA(4-)  (intracellular)
   Genes: UREG_01473 or UREG_02971
   KEGG R00238

3. acetyl-CoA:acetoacetyl-CoA C-acetyltransferase (thioester-hydrolysing, carboxymethyl-forming), EC 2.3.3.10, 4.1.3.5
   H(+) + CoA + (3S)-3-hydroxy-3-methylglutaryl-CoA(5-) ⇌ acetoacetyl-CoA(4-) + H2O + acetyl-CoA(4-)  (intracellular)
   Genes: UREG_07400
   KEGG R01978

4. (S)-3-hydroxy-3-methylglutaryl-CoA acetoacetate-lyase (acetyl-CoA-forming), EC 4.1.3.4
   acetoacetate + acetyl-CoA(4-) ⇌ (3S)-3-hydroxy-3-methylglutaryl-CoA(5-)  (intracellular)
   Genes: UREG_06412
   KEGG R01360